Carubv10004076m.g targets
Capsella rubella, PlantRegMap

Method: promoter scan with the factor's binding motif, no further support

Genes with the motif in their promoter (332):
Carubv10000130m.g, Carubv10000150m.g, Carubv10000230m.g, Carubv10000270m.g, Carubv10000306m.g, Carubv10000359m.g, Carubv10000382m.g, Carubv10000480m.g, Carubv10000603m.g, Carubv10000609m.g, Carubv10000733m.g, Carubv10000789m.g, Carubv10000805m.g, Carubv10000837m.g, Carubv10000915m.g, Carubv10000916m.g, Carubv10001122m.g, Carubv10001127m.g, Carubv10001147m.g, Carubv10001195m.g, Carubv10001198m.g, Carubv10001279m.g, Carubv10001346m.g, Carubv10001419m.g, Carubv10001576m.g,
Carubv10001659m.g, Carubv10001780m.g, Carubv10001804m.g, Carubv10001861m.g, Carubv10001891m.g, Carubv10001940m.g, Carubv10002144m.g, Carubv10002255m.g, Carubv10002302m.g, Carubv10002508m.g, Carubv10002648m.g, Carubv10002653m.g, Carubv10002734m.g, Carubv10002737m.g, Carubv10002738m.g, Carubv10002772m.g, Carubv10002794m.g, Carubv10003004m.g, Carubv10003056m.g, Carubv10003151m.g, Carubv10003234m.g, Carubv10003265m.g, Carubv10003317m.g, Carubv10003453m.g, Carubv10003577m.g,
Carubv10003928m.g, Carubv10004065m.g, Carubv10004104m.g, Carubv10004133m.g, Carubv10004135m.g, Carubv10004138m.g, Carubv10004139m.g, Carubv10004180m.g, Carubv10004189m.g, Carubv10004200m.g, Carubv10004289m.g, Carubv10004337m.g, Carubv10004662m.g, Carubv10005049m.g, Carubv10005068m.g, Carubv10005225m.g, Carubv10005299m.g, Carubv10005338m.g, Carubv10005514m.g, Carubv10005593m.g, Carubv10005653m.g, Carubv10005675m.g, Carubv10005692m.g, Carubv10005736m.g, Carubv10005772m.g,
Carubv10006197m.g, Carubv10006199m.g, Carubv10006306m.g, Carubv10006548m.g, Carubv10006587m.g, Carubv10006604m.g, Carubv10006777m.g, Carubv10006804m.g, Carubv10006857m.g, Carubv10006892m.g, Carubv10006904m.g, Carubv10006945m.g, Carubv10007065m.g, Carubv10007117m.g, Carubv10007152m.g, Carubv10007166m.g, Carubv10007170m.g, Carubv10007220m.g, Carubv10007334m.g, Carubv10007356m.g, Carubv10007523m.g, Carubv10007663m.g, Carubv10007706m.g, Carubv10007858m.g, Carubv10007977m.g,
Carubv10008082m.g, Carubv10008186m.g, Carubv10008239m.g, Carubv10008361m.g, Carubv10008422m.g, Carubv10008462m.g, Carubv10008604m.g, Carubv10008622m.g, Carubv10008643m.g, Carubv10008715m.g, Carubv10008807m.g, Carubv10009227m.g, Carubv10009310m.g, Carubv10009420m.g, Carubv10009470m.g, Carubv10009598m.g, Carubv10009616m.g, Carubv10009984m.g, Carubv10009986m.g, Carubv10010019m.g, Carubv10010096m.g, Carubv10010143m.g, Carubv10010209m.g, Carubv10010328m.g, Carubv10010425m.g,
Carubv10010443m.g, Carubv10010546m.g, Carubv10010830m.g, Carubv10010849m.g, Carubv10010914m.g, Carubv10010937m.g, Carubv10010955m.g, Carubv10011070m.g, Carubv10011148m.g, Carubv10011154m.g, Carubv10011339m.g, Carubv10011406m.g, Carubv10011501m.g, Carubv10011912m.g, Carubv10011999m.g, Carubv10012027m.g, Carubv10012036m.g, Carubv10012066m.g, Carubv10012112m.g, Carubv10012136m.g, Carubv10012154m.g, Carubv10012334m.g, Carubv10012410m.g, Carubv10012501m.g, Carubv10012668m.g,
Carubv10012689m.g, Carubv10012864m.g, Carubv10012924m.g, Carubv10012947m.g, Carubv10013145m.g, Carubv10013147m.g, Carubv10013281m.g, Carubv10013367m.g, Carubv10013518m.g, Carubv10013621m.g, Carubv10013762m.g, Carubv10013853m.g, Carubv10013871m.g, Carubv10013906m.g, Carubv10013934m.g, Carubv10014237m.g, Carubv10014256m.g, Carubv10014291m.g, Carubv10014343m.g, Carubv10014360m.g, Carubv10014384m.g, Carubv10014463m.g, Carubv10014468m.g, Carubv10014865m.g, Carubv10015310m.g,
Carubv10015483m.g, Carubv10015543m.g, Carubv10015601m.g, Carubv10016020m.g, Carubv10016217m.g, Carubv10016230m.g, Carubv10016231m.g, Carubv10016322m.g, Carubv10016581m.g, Carubv10016604m.g, Carubv10016615m.g, Carubv10016758m.g, Carubv10016775m.g, Carubv10016832m.g, Carubv10017153m.g, Carubv10017448m.g, Carubv10017455m.g, Carubv10017468m.g, Carubv10017475m.g, Carubv10017571m.g, Carubv10017580m.g, Carubv10017582m.g, Carubv10017602m.g, Carubv10017607m.g, Carubv10017695m.g,
Carubv10017704m.g, Carubv10017842m.g, Carubv10017930m.g, Carubv10018305m.g, Carubv10018364m.g, Carubv10018374m.g, Carubv10018507m.g, Carubv10018523m.g, Carubv10018555m.g, Carubv10018568m.g, Carubv10018575m.g, Carubv10018660m.g, Carubv10018756m.g, Carubv10018766m.g, Carubv10018924m.g, Carubv10018985m.g, Carubv10019044m.g, Carubv10019106m.g, Carubv10019435m.g, Carubv10019508m.g, Carubv10019641m.g, Carubv10019663m.g, Carubv10019664m.g, Carubv10019698m.g, Carubv10019734m.g,
Carubv10019953m.g, Carubv10020094m.g, Carubv10020274m.g, Carubv10020304m.g, Carubv10020463m.g, Carubv10020574m.g, Carubv10020777m.g, Carubv10020848m.g, Carubv10020989m.g, Carubv10021128m.g, Carubv10021216m.g, Carubv10021284m.g, Carubv10021597m.g, Carubv10021716m.g, Carubv10021759m.g, Carubv10021791m.g, Carubv10021935m.g, Carubv10021978m.g, Carubv10021992m.g, Carubv10021997m.g, Carubv10022014m.g, Carubv10022202m.g, Carubv10022278m.g, Carubv10022457m.g, Carubv10022460m.g,
Carubv10022537m.g, Carubv10022642m.g, Carubv10022695m.g, Carubv10022725m.g, Carubv10022923m.g, Carubv10022946m.g, Carubv10022964m.g, Carubv10023215m.g, Carubv10023322m.g, Carubv10023386m.g, Carubv10023505m.g, Carubv10023516m.g, Carubv10023518m.g, Carubv10023616m.g, Carubv10023652m.g, Carubv10023662m.g, Carubv10023666m.g, Carubv10023795m.g, Carubv10023799m.g, Carubv10023852m.g, Carubv10023865m.g, Carubv10023870m.g, Carubv10023929m.g, Carubv10023955m.g, Carubv10023974m.g,
Carubv10023982m.g, Carubv10024270m.g, Carubv10024446m.g, Carubv10024495m.g, Carubv10024523m.g, Carubv10024550m.g, Carubv10024770m.g, Carubv10024894m.g, Carubv10024940m.g, Carubv10024974m.g, Carubv10024978m.g, Carubv10025176m.g, Carubv10025242m.g, Carubv10025713m.g, Carubv10025798m.g, Carubv10025911m.g, Carubv10025921m.g, Carubv10026007m.g, Carubv10026060m.g, Carubv10026126m.g, Carubv10026152m.g, Carubv10026317m.g, Carubv10026427m.g, Carubv10026698m.g, Carubv10026804m.g,
Carubv10026913m.g, Carubv10026926m.g, Carubv10026936m.g, Carubv10026973m.g, Carubv10026982m.g, Carubv10027108m.g, Carubv10027139m.g, Carubv10027168m.g, Carubv10027220m.g, Carubv10027312m.g, Carubv10027392m.g, Carubv10027536m.g, Carubv10027689m.g, Carubv10027773m.g, Carubv10027788m.g, Carubv10027925m.g, Carubv10028004m.g, Carubv10028072m.g, Carubv10028089m.g, Carubv10028091m.g, Carubv10028120m.g, Carubv10028127m.g, Carubv10028150m.g, Carubv10028259m.g, Carubv10028353m.g,
Carubv10028359m.g, Carubv10028419m.g, Carubv10028570m.g, Carubv10028647m.g, Carubv10028648m.g, Carubv10028652m.g, Carubv10028668m.g
